# FoxO signaling pathway - Lynx rufus (bobcat)
KEGG pathway lruf04068
Organism: Lynx rufus (bobcat) (Eukaryotes > Animals > Mammals > Carnivora)
The steps and any description are KEGG's general ones. This genome's genes are matched to them by orthology.
Class: Environmental Information Processing > Signal transduction

The forkhead box O (FOXO) family of transcription factors regulates the expression of genes in cellular physiological events including apoptosis, cell-cycle control, glucose metabolism, oxidative stress resistance, and longevity. A central regulatory mechanism of FOXO proteins is phosphorylation by the serine-threonine kinase Akt/protein kinase B (Akt/PKB), downstream of phosphatidylinositol 3-kinase (PI3K), in response to insulin or several growth factors. Phosphorylation at three conserved residues results in the export of FOXO proteins from the nucleus to the cytoplasm, thereby decreasing expression of FOXO target genes. In contrast, the stress-activated c-Jun N-terminal kinase (JNK) and the energy sensing AMP-activated protein kinase (AMPK), upon oxidative and nutrient stress stimuli phosphorylate and activate FoxOs. Aside from PKB, JNK and AMPK, FOXOs are regulated by multiple players through several post-translational modifications, including phosphorylation, but also acetylation, methylation and ubiquitylation.

## Interactions and regulation (reference wiring, genes placed by orthology)
- TGFB1/TGFB2/TGFB3 activates TGFBR1/TGFBR2.
- TGFBR1/TGFBR2 activates SMAD3.
- ADP activates STK11.
- STK11 activates PRKAA2 group (PRKAA2, PRKAA1, PRKAB2, PRKAB1, PRKAG1, PRKAG3, PRKAG2) and FOXO1 group (FOXO1, FOXO3, FOXO4, FOXO6) by phosphorylation.
- PRKAA2 group activates FOXO1 group by phosphorylation.
- AMP activates STK11.
- SMAD4 activates SMAD3.
- MAPK8/MAPK9/MAPK10 activates FOXO1 group by phosphorylation.
- STK4 activates FOXO1 group by phosphorylation.
- NLK inhibits FOXO1 group by phosphorylation.
- IGF1 activates IGF1R.
- IGF1R activates IRS1 group (IRS1, IRS2, IRS4, 124519412 [IRS3]).
- IRS1 group activates PIK3CD group (PIK3CD, PIK3CB, PIK3CA, PIK3R3, PIK3R1, PIK3R2).
- PIK3CD group activates Phosphatidylinositol-3,4,5-trisphosphate.
- Phosphatidylinositol-3,4,5-trisphosphate activates PDPK1.
- PDPK1 activates CHUK/IKBKB, AKT3/AKT2/AKT1 and SGK1/SGK2/SGK3 by phosphorylation.
- SGK1/SGK2/SGK3 inhibits FOXO1 group by phosphorylation.
- AKT3/AKT2/AKT1 activates CHUK/IKBKB by phosphorylation.
- AKT3/AKT2/AKT1 inhibits FOXO1 group by phosphorylation.
- CHUK/IKBKB inhibits FOXO1 group by phosphorylation.
- CHUK/IKBKB inhibits PTEN.
- PTEN inhibits Phosphatidylinositol-3,4,5-trisphosphate by dephosphorylation.
- INS activates INSR.
- INSR activates IRS1 group.
- SETD7 inhibits FOXO1 group by methylation.
- L-Glutamate activates GRM1.
- GRM1 binds HOMER1/HOMER2 and AGAP2.
- HOMER1/HOMER2 indirectly activates PIK3CD group.
- AGAP2 indirectly activates PIK3CD group.
- IL6 indirectly activates STAT3.
- STAT3 activates FOXO1 group.
- IL10 indirectly activates STAT3.
- CSNK1E activates FOXO1 group by phosphorylation.
- MAPK12 group (MAPK12, MAPK11, MAPK14, MAPK13) activates FOXO1 group by phosphorylation.
- CDK2 inhibits FOXO1 group by phosphorylation.
- PRMT1 activates FOXO1 group by methylation.
- USP7 inhibits FOXO1 group.
- FOXO1 group induces expression of CCNB1/CCNB2/CCNB3, CCND1/CCND2, CCNG2, 124501072 [CDKN2B], CDKN2D, CDKN1A, CDKN1B, RBL2, PLK1 group (PLK1, PLK2, PLK3, PLK4), GADD45A/GADD45B/GADD45G, FASLG, BCL2L11, TNFSF10, BCL6, BNIP3, ATG12, GABARAPL1, CAT, SOD2, ATM, PCK1/PCK2, G6PC2/G6PC3/G6PC1, IL7R, KLF2, S1PR1/S1PR4, RAG1/RAG2, FBXO32 and DEPP1.
- EGF activates EGFR.
- EGFR activates GRB2.
- GRB2 activates SOS1/SOS2.
- SOS1/SOS2 activates HRAS/KRAS/NRAS.
- HRAS/KRAS/NRAS activates BRAF/RAF1/ARAF.
- BRAF/RAF1/ARAF activates MAP2K1/MAP2K2 by phosphorylation.
- MAP2K1/MAP2K2 activates MAPK3/MAPK1 by phosphorylation.
- MAPK3/MAPK1 inhibits FOXO1 group by phosphorylation.

## Genes
- PIK3CD (124514827): phosphatidylinositol-4,5-bisphosphate 3-kinase catalytic subunit alpha/beta/delta [K00922; EC 2.7.1.153]
- PIK3CB (124525968): phosphatidylinositol-4,5-bisphosphate 3-kinase catalytic subunit alpha/beta/delta [K00922; EC 2.7.1.153]
- PIK3CA (124527077): phosphatidylinositol-4,5-bisphosphate 3-kinase catalytic subunit alpha/beta/delta [K00922; EC 2.7.1.153]
- G6PC2 (124514520): glucose-6-phosphatase [K01084; EC 3.1.3.9]
- G6PC3 (124522084): glucose-6-phosphatase [K01084; EC 3.1.3.9]
- G6PC1 (124522255): glucose-6-phosphatase [K01084; EC 3.1.3.9]
- PTEN (124518602): phosphatidylinositol 3,4,5-trisphosphate 3-phosphatase and dual-specificity protein phosphatase PTEN [K01110; EC 3.1.3.16, 3.1.3.48, 3.1.3.67]
- PCK1 (124504096): phosphoenolpyruvate carboxykinase (GTP) [K01596; EC 4.1.1.32]
- PCK2 (124508838): phosphoenolpyruvate carboxykinase (GTP) [K01596; EC 4.1.1.32]
- CDK2 (124502320): cyclin-dependent kinase 2 isoform X1 [K02206; EC 2.7.11.22]
- PIK3R3 (124514527): phosphoinositide-3-kinase regulatory subunit alpha/beta/delta [K02649]
- PIK3R1 (124517840): phosphoinositide-3-kinase regulatory subunit alpha/beta/delta [K02649]
- PIK3R2 (124523730): phosphoinositide-3-kinase regulatory subunit alpha/beta/delta [K02649]
- HRAS (124527565): GTPase HRas [K02833]
- SOS1 (124504040): son of sevenless [K03099]
- SOS2 (124512209): son of sevenless [K03099]
- CAT (124505148): catalase [K03781; EC 1.11.1.6]
- SKP2 (124522217): F-box and leucine-rich repeat protein 1 (S-phase kinase-associated protein 2) [K03875]
- S1PR1 (124515207): sphingosine 1-phosphate receptor 1 [K04288]
- S1PR4 (124523511): sphingosine 1-phosphate receptor 4 isoform X1 [K04293]
- EGF (124520329): epidermal growth factor [K04357]
- EGFR (124523868): epidermal growth factor receptor isoform X1 [K04361; EC 2.7.10.1]
- GRB2 (124513422): growth factor receptor-bound protein 2 [K04364]
- BRAF (124524722): serine/threonine-protein kinase B-raf isoform X1 [K04365; EC 2.7.11.1]
- RAF1 (124523760): RAF proto-oncogene serine/threonine-protein kinase isoform X1 [K04366; EC 2.7.11.1]
- MAP2K1 (124508471): dual specificity mitogen-activated protein kinase kinase 1 [K04368; EC 2.7.12.2]
- MAP2K2 (124524782): dual specificity mitogen-activated protein kinase kinase 2 isoform X1 [K04369; EC 2.7.12.2]
- MAPK3 (124517731): mitogen-activated protein kinase 3 isoform X1 [K04371; EC 2.7.11.24]
- MAPK1 (124519861): mitogen-activated protein kinase 1 [K04371; EC 2.7.11.24]
- TGFBR2 (124526598): TGF-beta receptor type-2 isoform X1 [K04388; EC 2.7.11.30]
- FASLG (124510216): tumor necrosis factor ligand superfamily member 6 [K04389]
- GADD45A (124515398): growth arrest and DNA damage-inducible protein GADD45 alpha [K04402]
- GADD45B (124523614): growth arrest and DNA damage-inducible protein GADD45 beta [K04402]
- GADD45G (124524872): growth arrest and DNA damage-inducible protein GADD45 gamma [K04402]
- STK4 (124503353): serine/threonine-protein kinase 4 isoform X1 [K04411]
- MAPK8 (124506951): mitogen-activated protein kinase 8 isoform X1 [K04440; EC 2.7.11.24]
- MAPK9 (124514653): mitogen-activated protein kinase 9 isoform X1 [K04440; EC 2.7.11.24]
- MAPK10 (124520648): mitogen-activated protein kinase 10 isoform X1 [K04440; EC 2.7.11.24]
- MAPK12 (124501588): mitogen-activated protein kinase 12 [K04441; EC 2.7.11.24]
- MAPK11 (124502315): mitogen-activated protein kinase 11 isoform X1 [K04441; EC 2.7.11.24]
- MAPK14 (124528014): mitogen-activated protein kinase 14 isoform X1 [K04441; EC 2.7.11.24]
- MAPK13 (124528088): mitogen-activated protein kinase 13 isoform X1 [K04441; EC 2.7.11.24]
- AKT3 (124510270): RAC-gamma serine/threonine-protein kinase isoform X1 [K04456; EC 2.7.11.1]
- AKT2 (124511119): RAC-beta serine/threonine-protein kinase [K04456; EC 2.7.11.1]
- AKT1 (124512474): RAC-alpha serine/threonine-protein kinase [K04456; EC 2.7.11.1]
- CHUK (124507057): inhibitor of nuclear factor kappa-B kinase subunit alpha isoform X1 [K04467; EC 2.7.11.10]
- NLK (124513036): serine/threonine-protein kinase NLK [K04468; EC 2.7.11.24]
- EP300 (124501617): histone acetyltransferase p300 [K04498; EC 2.3.1.48]
- CREBBP (124517735): CREB-binding protein isoform X1 [K04498; EC 2.3.1.48]
- SMAD4 (124516988): mothers against decapentaplegic homolog 4 [K04501]
- CCND1 (124506147): G1/S-specific cyclin-D1 [K04503]
- INS (124527868): insulin [K04526]
- INSR (124523268): insulin receptor [K04527; EC 2.7.10.1]
- SOD2 (124527991): superoxide dismutase, Fe-Mn family [K04564; EC 1.15.1.1]
- GRM1 (124528740): metabotropic glutamate receptor 1 [K04603]
- TGFBR1 (124502313): TGF-beta receptor type-1 isoform X1 [K04674; EC 2.7.11.30]
- 124501072: cyclin-dependent kinase inhibitor 2B [K04685]
- STAT3 (124522098): signal transducer and activator of transcription 3 [K04692]
- TNFSF10 (124526454): tumor necrosis factor ligand superfamily member 10 [K04721]
- ATM (124504822): serine-protein kinase ATM isoform X1 [K04728; EC 2.7.11.1]
- IL7R (124522249): interleukin 7 receptor [K05072]
- IGF1R (124517265): insulin-like growth factor 1 receptor isoform X1 [K05087; EC 2.7.10.1]
- IL6 (124524718): interleukin 6 [K05405]
- IL10 (124510058): interleukin 10 [K05443]
- IGF1 (124502456): insulin-like growth factor 1 [K05459]
- CCNB1 (124502384): G2/mitotic-specific cyclin-B1 [K05868]
- PDPK1 (124517688): 3-phosphoinositide-dependent protein kinase 1 [K06276; EC 2.7.11.1]
- CDKN2D (124524296): cyclin-dependent kinase inhibitor 2D [K06623]
- CDKN1B (124500999): cyclin-dependent kinase inhibitor 1B [K06624]
- CDKN1A (124528296): cyclin-dependent kinase inhibitor 1A [K06625]
- PLK1 (124517768): serine/threonine-protein kinase PLK1 [K06631; EC 2.7.11.21]
- MDM2 (124501378): E3 ubiquitin-protein ligase Mdm2 [K06643; EC 2.3.2.27]
- IRS2 (124513679): insulin receptor substrate 2 [K07187]
- SLC2A4 (124519562): MFS transporter, SP family, solute carrier family 2 (facilitated glucose transporter), member 4 [K07191]
- PRKAA2 (124515130): 5'-AMP-activated protein kinase catalytic subunit alpha-2 isoform X1 [K07198; EC 2.7.11.31]
- PRKAA1 (124521983): 5'-AMP-activated protein kinase catalytic subunit alpha-1 isoform X1 [K07198; EC 2.7.11.31]
- PRKAB2 (124515471): 5'-AMP-activated protein kinase, regulatory beta subunit [K07199]
- PRKAB1 (124518202): 5'-AMP-activated protein kinase, regulatory beta subunit [K07199]
- PRKAG1 (124501542): 5'-AMP-activated protein kinase, regulatory gamma subunit [K07200]
- PRKAG3 (124515810): 5'-AMP-activated protein kinase, regulatory gamma subunit [K07200]
- PRKAG2 (124522961): 5'-AMP-activated protein kinase, regulatory gamma subunit [K07200]
- FOXO1 (124511738): forkhead box protein O1 [K07201]
- IKBKB (124521298): inhibitor of nuclear factor kappa-B kinase subunit beta isoform X1 [K07209; EC 2.7.11.10]
- STK11 (124527639): serine/threonine-protein kinase STK11 isoform X1 [K07298; EC 2.7.11.1]
- KRAS (124502703): GTPase KRas [K07827]
- NRAS (124516245): GTPase NRas [K07828]
- ATG12 (124515075): ubiquitin-like protein ATG12 [K08336]
- GABARAPL1 (124501727): gamma-aminobutyric acid receptor-associated protein-like 1 [K08341]
- ARAF (124509491): serine/threonine-protein kinase A-Raf [K08845; EC 2.7.11.1]
- PLK2 (124501632): serine/threonine-protein kinase PLK2 [K08861; EC 2.7.11.21]
- PLK3 (124516451): serine/threonine-protein kinase PLK3 [K08862; EC 2.7.11.21]
- PLK4 (124520749): serine/threonine-protein kinase PLK4 [K08863; EC 2.7.11.21]
- CSNK1E (124501259): casein kinase I isoform X1 [K08960; EC 2.7.11.1]
- FOXG1 (124508333): forkhead box protein G [K09385]
- FOXO3 (124528598): forkhead box protein O3 [K09408]
- CCNG2 (124520232): cyclin G2 [K10146]
- CCND2 (124501054): G1/S-specific cyclin-D2 [K10151]
- FBXO32 (124507786): F-box only protein 32 [K10305]
- RAG1 (124506320): V(D)J recombination-activating protein 1 [K10628; EC 2.3.2.27]
- RAG2 (124504702): recombination-activating protein 2 [K10988]
- SIRT1 (124506847): NAD-dependent protein deacetylase sirtuin-1 isoform X1 [K11411; EC 2.3.1.286]
- SETD7 (124520384): histone-lysine N-methyltransferase SETD7 [K11431; EC 2.1.1.364]
- PRMT1 (124510898): protein arginine N-methyltransferase 1 isoform X1 [K11434; EC 2.1.1.319]
- USP7 (124517687): ubiquitin carboxyl-terminal hydrolase 7 [K11838; EC 3.4.19.12]
- FOXO4 (124521566): forkhead box protein O4 [K12358]
- SGK1 (124528063): serine/threonine-protein kinase Sgk1 isoform X1 [K13302; EC 2.7.11.1]
- SGK2 (124504024): serine/threonine-protein kinase Sgk2 [K13303; EC 2.7.11.1]
- SGK3 (124507697): serine/threonine-protein kinase Sgk3 isoform X1 [K13304; EC 2.7.11.1]
- TGFB1 (124511094): transforming growth factor beta-1 [K13375]
- TGFB2 (124510378): transforming growth factor beta-2 [K13376]
- TGFB3 (124512625): transforming growth factor beta-3 [K13377]
- HOMER1 (124504763): homer protein homolog 1 [K15010]
- HOMER2 (124517320): homer protein homolog 2 isoform X1 [K15010]
- BNIP3 (124507241): BCL2/adenovirus E1B 19 kDa protein-interacting protein 3 [K15464]
- BCL6 (124526186): B-cell lymphoma 6 protein [K15618]
- IRS1 (124516592): insulin receptor substrate 1 [K16172]
- RBL2 (124511315): retinoblastoma-like protein 2 [K16332]
- BCL2L11 (124503325): Bcl-2-like protein 11 [K16341]
- 124519412: insulin receptor substrate 3 [K17445]
- IRS4 (124513799): insulin receptor substrate 4 [K17446]
- KLF2 (124524106): krueppel-like factor 2 [K17845]
- FOXO6 (124515079): forkhead box protein O6 [K17847]
- AGAP2 (124501158): Arf-GAP with GTPase, ANK repeat and PH domain-containing protein 2 [K17848]
- CCNB2 (124508045): G2/mitotic-specific cyclin-B2 [K21770]
- CCNB3 (124509542): G2/mitotic-specific cyclin-B3-like [K21771]
- SMAD3 (124508465): mothers against decapentaplegic homolog 3 [K23605]
- DEPP1 (124506970): protein DEPP1 [K27679]
